# Cytoskeleton organisation > microfilament network > actin polymerisation > Arp2/3 actin polymerization initiation complex > component Arp3

Organism: Carpinus fangiana
Source: MapMan bin assignment (PLAZA 5.0)

Genes assigned to this bin (2):
- Cfa009262
- Cfa025532

Identifier: 20.2.2.1.2
Parent bin: Cytoskeleton organisation > microfilament network > actin polymerisation > Arp2/3 actin polymerization initiation complex
